Tyrosine metabolism in Eubacterium limosum ERR2221373
Subsystem of AGORA2 Eubacterium limosum ERR2221373, a genome-scale metabolic model of Eubacterium limosum ERR2221373, version 2.01. It holds 5 reactions and 9 genes.

reaction | equation | compartment | EC | gene rule | PMID
3-Hydroxyphenylacetate,NADH:oxygen oxidoreductase (3-hydroxylating) | 3-Hydroxyphenylacetate + H+ + NADH + O2 → (3,4-dihydroxyphenyl)acetate + H2O + NAD+ | cytosol | 1.14.13.3 | ERR2221373.contigs.RAST.CDS.235 | -
4-hydroxyphenylacetate,nadh[c]:oxygen oxidoreductase (3-hydroxylating) | 4-hydroxyphenylacetate + H+ + NADH + O2 → (3,4-dihydroxyphenyl)acetate + H2O + NAD+ | cytosol | 1.14.13.3 | ERR2221373.contigs.RAST.CDS.235 | -
prephenate dehydrogenase | NAD+ + Prephenate → 3-(4-hydroxyphenyl)pyruvate + CO2 + NADH | cytosol | 1.3.1.12 | ERR2221373.contigs.RAST.CDS.4037 | -
Tyrosine Transaminase | 2-Oxoglutarate + L-tyrosine ⇌ 3-(4-hydroxyphenyl)pyruvate + L-glutamate | cytosol | 2.6.1.1, 2.6.1.5, 2.6.1.57, 2.6.1.9 | (ERR2221373.contigs.RAST.CDS.2704 or ERR2221373.contigs.RAST.CDS.472 or ERR2221373.contigs.RAST.CDS.236 or ERR2221373.contigs.RAST.CDS.1561 or ERR2221373.contigs.RAST.CDS.4001 or ERR2221373.contigs.RAST.CDS.1701) or ERR2221373.contigs.RAST.CDS.1561 or (ERR2221373.contigs.RAST.CDS.2754 and unknown gene) | -
PrephenateNADP+ oxidoreductase(decarboxylating) | NADP+ + Prephenate → 3-(4-hydroxyphenyl)pyruvate + CO2 + NADPH | cytosol | 1.3.1.13 | ERR2221373.contigs.RAST.CDS.4037 | -

Genes: ERR2221373.contigs.RAST.CDS.235, ERR2221373.contigs.RAST.CDS.4037, ERR2221373.contigs.RAST.CDS.2704, ERR2221373.contigs.RAST.CDS.472, ERR2221373.contigs.RAST.CDS.236, ERR2221373.contigs.RAST.CDS.1561, ERR2221373.contigs.RAST.CDS.4001, ERR2221373.contigs.RAST.CDS.1701, ERR2221373.contigs.RAST.CDS.2754